Organism: Streptohalobacillus salinus. Proteins placed by automatic annotation (unreviewed entries).

Sub-pathway: formate from pyruvate
Step 1 of 1: formate C-acetyltransferase (EC 2.3.1.54). Genes: DES38_1076 (A0A2V3WF74)
  formate + acetyl-CoA = pyruvate + CoA [RHEA:11844]

Pathway: pyruvate fermentation (fermentation) in Streptohalobacillus salinus.
